Organism: Comamonas flocculans. Proteins placed by automatic annotation (unreviewed entries).

Sub-pathway: prephenate from chorismate
Step 1 of 1: chorismate mutase (EC 5.4.99.5); prephenate dehydratase (EC 4.2.1.51). Genes: pheA (FOZ74_00195, A0A5B8RSC2)
  chorismate = prephenate [RHEA:13897]
  prephenate + H(+) = 3-phenylpyruvate + CO2 + H2O [RHEA:21648]

Pathway: prephenate biosynthesis (metabolic intermediate biosynthesis) in Comamonas flocculans.
